AWAT2
Organism: Homo sapiens
Modification: phosphorylation
Evidence: text mining, prediction, high-throughput screens or automatic expansion of pathway diagrams; not curated as such by hand; the effect may be indirect
Protein name: Acyl-CoA wax alcohol acyltransferase 2

Proteins and sites reported downstream:
NOS3: Ser1177 [REACH; PMID 28055105]